EMBL GEMs Gluconacetobacter diazotrophicus PA1 5: Propanoate metabolism
Organism: Gluconacetobacter diazotrophicus PA1 5
3 reactions and 3 genes.
The model file names no subsystems; reactions are grouped by the subsystem or pathway that their identifiers have in BiGG, VMH, KEGG or MetaCyc, so a group may be only a fragment of its pathway.

1. Acetyl-CoA synthase (propionate), EC 6.2.1.17
   ATP + CoA + Propionate (n-C3:0) → AMP + Propanoyl-CoA + Diphosphate  (cytosol)
   Genes: acs or GDIA_RS13225

2. Propionyl-CoA carboxylase, EC 6.4.1.3
   ATP + Bicarbonate + Propanoyl-CoA → ADP + H+ + (S)-Methylmalonyl-CoA + Phosphate  (cytosol)

3. (S)-Methylmalonate semialdehyde:NAD+ oxidoreductase (CoA-propanoylating), EC 1.2.1.27
   CoA + NAD+ + (S)-Methylmalonate semialdehyde → CO2 + NADH + Propanoyl-CoA  (cytosol)
   Genes: GDIA_RS12205

Genes: acs, GDIA_RS13225, GDIA_RS12205